Organism: Solanum lycopersicum
Source: MapMan bin assignment (MapMan store resource 539)

Lysine N-methyltransferase activities (6):
LOC101266180 LOC101259352 LOC101262759 Solyc01g005380 LOC101265479 Solyc06g036700

Arginine N-methyltransferase activities (2):
- Solyc06g060670
- LOC101263337 (protein arginine N-methyltransferase PRMT10)

Glutamate O-carboxy-methyltransferase (1):
LOC101252203

Isoprenylcysteine O-carboxy-methyltransferase (1):
LOC101267014

MapMan bin: Protein modification > methylation
Identifier: 18.10
Parent bin: Protein modification
Child terms with annotated genes: Protein modification > methylation > lysine N-methyltransferase activities (6); Protein modification > methylation > arginine N-methyltransferase activities (2); Protein modification > methylation > glutamate O-carboxy-methyltransferase (1); Protein modification > methylation > isoprenylcysteine O-carboxy-methyltransferase (1)
